Organism: Tetradesmus obliquus. Proteins placed by automatic annotation (unreviewed entries).

Sub-pathway: L-serine from 3-phospho-D-glycerate
Step 1 of 3: phosphoglycerate dehydrogenase (EC 1.1.1.95). Genes: BQ4739_LOCUS4205 (A0A383VEM7)
  (2R)-3-phosphoglycerate + NAD(+) = 3-phosphooxypyruvate + NADH + H(+) [RHEA:12641]
Step 2 of 3: phosphoserine transaminase (EC 2.6.1.52). Genes: BQ4739_LOCUS16467 (A0A383WER3)
  O-phospho-L-serine + 2-oxoglutarate = 3-phosphooxypyruvate + L-glutamate [RHEA:14329]
  4-(phosphooxy)-L-threonine + 2-oxoglutarate = (R)-3-hydroxy-2-oxo-4-phosphooxybutanoate + L-glutamate [RHEA:16573]

Not placed at a step:
Other members. Genes: BQ4739_LOCUS19634 (A0A383WPI7)

Pathway: L-serine biosynthesis (amino-acid biosynthesis) in Tetradesmus obliquus.
